Regulon: OMERI02G26880 targets
Species: Oryza meridionalis
Database: PlantRegMap
Method: promoter scan with the factor's binding motif, no further support

Genes with the motif in their promoter (496):
NCRNA_1115, NCRNA_1274, NCRNA_131, NCRNA_1391, NCRNA_1646, NCRNA_1744, NCRNA_1883, NCRNA_2014, NCRNA_2105, NCRNA_253, NCRNA_394, NCRNA_440, NCRNA_520, NCRNA_537, NCRNA_572, NCRNA_654, NCRNA_6827, NCRNA_6992, NCRNA_6997, NCRNA_7000, NCRNA_7010, NCRNA_7012, NCRNA_7013, NCRNA_7043, NCRNA_7110,
NCRNA_713, NCRNA_88, NCRNA_936, OMERI01G01210, OMERI01G01500, OMERI01G04140, OMERI01G04460, OMERI01G04870, OMERI01G05280, OMERI01G05300, OMERI01G05950, OMERI01G06900, OMERI01G08170, OMERI01G08470, OMERI01G08770, OMERI01G08930, OMERI01G09520, OMERI01G09700, OMERI01G10730, OMERI01G12360, OMERI01G12660, OMERI01G12970, OMERI01G13880, OMERI01G14250, OMERI01G14390,
OMERI01G15280, OMERI01G15540, OMERI01G16710, OMERI01G17530, OMERI01G19230, OMERI01G20140, OMERI01G20150, OMERI01G20410, OMERI01G22270, OMERI01G22860, OMERI01G23040, OMERI01G23300, OMERI01G23680, OMERI01G25330, OMERI01G25820, OMERI01G27300, OMERI01G27470, OMERI01G27670, OMERI01G27730, OMERI01G27870, OMERI01G29280, OMERI01G29770, OMERI01G29860, OMERI01G30240, OMERI01G30830,
OMERI01G30900, OMERI01G31620, OMERI01G32850, OMERI01G34580, OMERI01G34910, OMERI01G35670, OMERI01G35730, OMERI01G36330, OMERI01G36470, OMERI01G38120, OMERI01G38130, OMERI01G38370, OMERI01G39010, OMERI01G39180, OMERI01G41440, OMERI01G41820, OMERI02G01060, OMERI02G02640, OMERI02G02980, OMERI02G03220, OMERI02G04240, OMERI02G04720, OMERI02G04780, OMERI02G05300, OMERI02G05510,
OMERI02G05890, OMERI02G07240, OMERI02G07260, OMERI02G07660, OMERI02G08570, OMERI02G09080, OMERI02G09340, OMERI02G09570, OMERI02G10940, OMERI02G12660, OMERI02G13290, OMERI02G14260, OMERI02G14290, OMERI02G16100, OMERI02G16110, OMERI02G16120, OMERI02G17280, OMERI02G17740, OMERI02G19320, OMERI02G21300, OMERI02G21740, OMERI02G22000, OMERI02G22440, OMERI02G23260, OMERI02G23460,
OMERI02G23760, OMERI02G23960, OMERI02G24750, OMERI02G28520, OMERI02G28660, OMERI02G28810, OMERI02G29470, OMERI02G29700, OMERI02G30010, OMERI02G32310, OMERI02G33290, OMERI02G33640, OMERI02G33780, OMERI02G34590, OMERI02G34670, OMERI02G35380, OMERI02G35810, OMERI03G00140, OMERI03G00430, OMERI03G00910, OMERI03G01000, OMERI03G01090, OMERI03G01470, OMERI03G01720, OMERI03G02480,
OMERI03G02720, OMERI03G03100, OMERI03G03890, OMERI03G04460, OMERI03G04470, OMERI03G06400, OMERI03G06690, OMERI03G07410, OMERI03G07650, OMERI03G08080, OMERI03G08250, OMERI03G09870, OMERI03G12370, OMERI03G12420, OMERI03G12550, OMERI03G12790, OMERI03G13300, OMERI03G13560, OMERI03G15500, OMERI03G15890, OMERI03G16750, OMERI03G16930, OMERI03G16970, OMERI03G17740, OMERI03G17820,
OMERI03G17950, OMERI03G18750, OMERI03G19770, OMERI03G19990, OMERI03G20000, OMERI03G20900, OMERI03G22450, OMERI03G23270, OMERI03G23570, OMERI03G24810, OMERI03G25500, OMERI03G26860, OMERI03G26990, OMERI03G27990, OMERI03G28580, OMERI03G29190, OMERI03G29470, OMERI03G29510, OMERI03G30150, OMERI03G30630, OMERI03G31000, OMERI03G31570, OMERI03G31610, OMERI03G32280, OMERI03G35530,
OMERI03G36450, OMERI03G37270, OMERI03G37980, OMERI03G38280, OMERI04G00220, OMERI04G01000, OMERI04G01120, OMERI04G01130, OMERI04G01900, OMERI04G03860, OMERI04G04040, OMERI04G04650, OMERI04G05010, OMERI04G06250, OMERI04G06350, OMERI04G06380, OMERI04G07190, OMERI04G08700, OMERI04G09130, OMERI04G09590, OMERI04G10120, OMERI04G10510, OMERI04G12980, OMERI04G13930, OMERI04G15520,
OMERI04G16470, OMERI04G16500, OMERI04G16660, OMERI04G17570, OMERI04G17970, OMERI04G19420, OMERI04G20780, OMERI04G21040, OMERI04G23320, OMERI04G23450, OMERI04G23760, OMERI04G25320, OMERI05G00140, OMERI05G00340, OMERI05G00520, OMERI05G02130, OMERI05G03110, OMERI05G03590, OMERI05G04380, OMERI05G04940, OMERI05G05020, OMERI05G05550, OMERI05G05570, OMERI05G05580, OMERI05G06300,
OMERI05G06550, OMERI05G08240, OMERI05G08730, OMERI05G09560, OMERI05G10910, OMERI05G11100, OMERI05G11720, OMERI05G12490, OMERI05G15350, OMERI05G15760, OMERI05G15790, OMERI05G16230, OMERI05G17060, OMERI05G17090, OMERI05G17230, OMERI05G17500, OMERI05G17700, OMERI05G17760, OMERI05G18330, OMERI05G18510, OMERI05G18880, OMERI05G19010, OMERI05G20230, OMERI05G20640, OMERI05G20940,
OMERI05G22220, OMERI05G22230, OMERI05G23040, OMERI05G23050, OMERI05G23740, OMERI05G23820, OMERI05G23900, OMERI05G23940, OMERI06G00080, OMERI06G00560, OMERI06G00700, OMERI06G01150, OMERI06G01520, OMERI06G01720, OMERI06G01860, OMERI06G02380, OMERI06G02570, OMERI06G03740, OMERI06G04310, OMERI06G05400, OMERI06G06740, OMERI06G07550, OMERI06G08220, OMERI06G08340, OMERI06G08440,
OMERI06G09020, OMERI06G09630, OMERI06G10230, OMERI06G10380, OMERI06G10810, OMERI06G12190, OMERI06G12210, OMERI06G14680, OMERI06G15550, OMERI06G15570, OMERI06G16320, OMERI06G16990, OMERI06G17700, OMERI06G18570, OMERI06G18640, OMERI06G19970, OMERI06G20000, OMERI06G20170, OMERI06G21070, OMERI06G21810, OMERI06G21850, OMERI06G21940, OMERI06G21990, OMERI06G22320, OMERI06G22360,
OMERI06G22440, OMERI06G22590, OMERI06G23420, OMERI06G23530, OMERI06G24590, OMERI06G24610, OMERI06G24760, OMERI06G25190, OMERI06G25630, OMERI07G00150, OMERI07G00210, OMERI07G00940, OMERI07G01260, OMERI07G01490, OMERI07G01530, OMERI07G04190, OMERI07G04990, OMERI07G05000, OMERI07G05080, OMERI07G06530, OMERI07G06640, OMERI07G06950, OMERI07G08390, OMERI07G08940, OMERI07G09540,
OMERI07G09550, OMERI07G09840, OMERI07G10090, OMERI07G10240, OMERI07G11060, OMERI07G11070, OMERI07G11600, OMERI07G13250, OMERI07G13360, OMERI07G14440, OMERI07G17670, OMERI07G18910, OMERI07G21680, OMERI07G21920, OMERI07G22050, OMERI07G22220, OMERI07G22740, OMERI07G22790, OMERI08G00790, OMERI08G01940, OMERI08G02530, OMERI08G02550, OMERI08G02960, OMERI08G03110, OMERI08G03310,
OMERI08G03360, OMERI08G03620, OMERI08G04820, OMERI08G04970, OMERI08G04990, OMERI08G06080, OMERI08G06490, OMERI08G07560, OMERI08G08390, OMERI08G08610, OMERI08G09880, OMERI08G10510, OMERI08G10880, OMERI08G11070, OMERI08G13780, OMERI08G14620, OMERI08G18730, OMERI08G18870, OMERI09G00350, OMERI09G00860, OMERI09G01470, OMERI09G03130, OMERI09G03220, OMERI09G04720, OMERI09G05380,
OMERI09G05450, OMERI09G05680, OMERI09G05830, OMERI09G06240, OMERI09G06470, OMERI09G07210, OMERI09G07270, OMERI09G07830, OMERI09G08570, OMERI09G08580, OMERI09G08820, OMERI09G11740, OMERI09G11870, OMERI09G12830, OMERI09G12880, OMERI09G13030, OMERI09G13150, OMERI09G13830, OMERI10G00840, OMERI10G00870, OMERI10G01240, OMERI10G01360, OMERI10G02340, OMERI10G04170, OMERI10G05320,
OMERI10G05550, OMERI10G06480, OMERI10G06780, OMERI10G08090, OMERI10G09190, OMERI10G09610, OMERI10G09750, OMERI10G10650, OMERI10G14380, OMERI10G14420, OMERI10G15260, OMERI11G00080, OMERI11G00540, OMERI11G00960, OMERI11G01560, OMERI11G01630, OMERI11G02070, OMERI11G02180, OMERI11G02460, OMERI11G03160, OMERI11G03230, OMERI11G03270, OMERI11G05200, OMERI11G06460, OMERI11G08090,
OMERI11G09280, OMERI11G10350, OMERI11G11950, OMERI11G12040, OMERI11G12330, OMERI11G13000, OMERI11G13240, OMERI11G14440, OMERI11G16560, OMERI11G17460, OMERI11G19190, OMERI11G19240, OMERI12G00290, OMERI12G00700, OMERI12G03350, OMERI12G03420, OMERI12G03460, OMERI12G03990, OMERI12G04820, OMERI12G04930, OMERI12G05290, OMERI12G05550, OMERI12G06960, OMERI12G07620, OMERI12G08970,
OMERI12G09540, OMERI12G09770, OMERI12G09810, OMERI12G10940, OMERI12G12040, OMERI12G12050, OMERI12G13030, OMERI12G14590, PFK, TRNA_125, TRNA_176, TRNA_208, TRNA_331, TRNA_333, TRNA_375, TRNA_377, TRNA_432, TRNA_452, TRNA_501, TRNA_536, TRNA_92
